Pathway: Apoptosis - Mugil cephalus (flathead mullet)
KEGG pathway mcep04210
Organism: Mugil cephalus (flathead mullet) (Eukaryotes > Animals > Fishes > other Teleostei)
Derived from the reference map by orthology, which does not show that the pathway is active here.
Class: Cellular Processes > Cell growth and death

Apoptosis is a genetically programmed process for the elimination of damaged or redundant cells by activation of caspases (aspartate-specific cysteine proteases). The onset of apoptosis is controlled by numerous interrelating processes. The 'extrinsic' pathway involves stimulation of members of the tumor necrosis factor (TNF) receptor subfamily, such as TNFRI, CD95/Fas or TRAILR (death receptors), located at the cell surface, by their specific ligands, such as TNF-alpha, FasL or TRAIL, respectively. The 'intrinsic' pathway is activated mainly by non-receptor stimuli, such as DNA damage, ER stress, metabolic stress, UV radiation or growth-factor deprivation. The central event in the 'intrinsic' pathway is the mitochondrial outer membrane permeabilization (MOMP), which leads to the release of cytochrome c. These two pathways converge at the level of effector caspases, such as caspase-3 and caspase-7. The third major pathway is initiated by the constituents of cytotoxic granules (e.g. Perforin and Granzyme B) that are released by CTLs (cytotoxic T-cells) and NK (natural killer) cells. Granzyme B, similarly to the caspases, cleaves its substrates after aspartic acid residues, suggesting that this protease has the ability to activate members of the caspase family directly. It is the balance between the pro-apoptotic and anti-apoptotic signals that eventually determines whether cells will undergo apoptosis, survive or proliferate. TNF family of ligands activates anti-apoptotic or cell-survival signals as well as apoptotic signals. NGF and Interleukin-3 promotes the survival, proliferation and differentiation of neurons or hematopoietic cells, respectively. Withdrawal of these growth factors leads to cell death, as described above.

Interactions and regulation (reference wiring, genes placed by orthology):
* 124995540 [TNFSF10]/125024079 [TNFSF10] activates tnfrsfa.
* tnfrsfa activates fadd.
* fadd activates casp10.
* casp10 activates 125003771 [CASP6], casp3a/125007842 [CASP3], casp17/casp7 and bida.
* 125003771 [CASP6] inhibits lmna group (lmna, lmnb1, lmnl3, lmnb2, 125019961 [LMNA]) and actb2 group (actb2, 125003914 [ACTB_G1], 125012012 [ACTB_G1], 125012801 [ACTB_G1], 125012829 [ACTB_G1]).
* casp17/casp7 inhibits parp1 group (parp1, parp2, parp3, parp4, 125010642 [PARP3_4]) and actb2 group.
* casp3a/125007842 [CASP3] inhibits sptan1, parp1 group, dffa and actb2 group.
* daxx activates si:ch211-1i11.3.
* si:ch211-1i11.3 activates mapk10 group (mapk10, mapk9, mapk8a, mapk8b) by phosphorylation.
* mapk10 group inhibits bcl2l1/125007337 [BCL2L1] and bcl2b by phosphorylation.
* mapk10 group activates bida.
* mapk10 group activates badb, june/jun/125010340 [JUN] and fosaa/124999159 [FOS]/124999160 [FOS] by phosphorylation.
* badb inhibits bcl2b.
* bcl2b inhibits 124997474 [BAX]/zgc:153993/125021757 [BAX].
* bcl2l1/125007337 [BCL2L1] inhibits 124997474 [BAX]/zgc:153993/125021757 [BAX].
* fosaa/124999159 [FOS]/124999160 [FOS] induces expression of 125010254 [TP53] group (125010254 [TP53], 125019542 [TP53], 125019568 [TP53], 125019584 [TP53]), cd40lg/faslg and bcl2l11.
* june/jun/125010340 [JUN] induces expression of 125010254 [TP53] group, cd40lg/faslg and bcl2l11.
* 125017234 [CFLAR] inhibits casp10.
* The complex of traf2b/124997163 [TRAF2]/125012733 [TRAF2] + ern2/124997994 [ERN1] activates si:ch211-1i11.3.
* eif2ak3 activates eif2s1b by phosphorylation.
* eif2s1b activates atf4b/atf4a.
* atf4b/atf4a induces expression of ddit3.
* ddit3 indirectly inhibits bcl2l1/125007337 [BCL2L1] and bcl2b.
* Calcium cation activates capn1a group (capn1a, capn1, capn8, capn2l, capn2b, 125020749 [CAPN1], 125021136 [CAPN1], 125024190 [CAPN1], 125024213 [CAPN1], 125019146 [CAPN2], 125019147 [CAPN2]).
* 125008925 [GZMB] group (125008925 [GZMB], 125008926 [GZMB], si:ch211-212d10.1, 125017759 [GZMB], 125018283 [GZMB]) inhibits tuba1a group (tuba1a, tuba5, 124997119 [TUBA], 124997127 [TUBA], 125000661 [TUBA], si:ch211-114n24.6, 125000663 [TUBA], 125011438 [TUBA], 125013694 [TUBA], 125017250 [TUBA], 125017251 [TUBA], 125017452 [TUBA]), mcl1b, lmna group, parp1 group and dffa.
* 125008925 [GZMB] group activates casp3a/125007842 [CASP3], casp17/casp7, casp10 and bida.
* tnfa activates tnfrsf1a.
* tnfrsf1a activates the complex of fadd + tradd and the complex of traf2b/124997163 [TRAF2]/125012733 [TRAF2] + ripk1l + tradd.
* The complex of fadd + tradd activates casp10.
* traf2b/124997163 [TRAF2]/125012733 [TRAF2] activates 124997051 [DAB2IP]/125012076 [DAB2IP] and map3k14a/map3k14b.
* 124997051 [DAB2IP]/125012076 [DAB2IP] activates si:ch211-1i11.3.
* map3k14a/map3k14b activates ikbkb group (ikbkb, ikbkg, 125018358 [IKBKA], 125022650 [IKBKA]) by phosphorylation.
* ikbkb group activates nfkbiab/124999499 [NFKBIA] by phosphorylation.
* nfkbiab/124999499 [NFKBIA] dissociates from nfkb1/rela.
* nfkb1/rela induces expression of ptpn13, 125017234 [CFLAR], birc2/xiap/birc5a, gadd45gb.1 group (gadd45gb.1, gadd45ab, gadd45aa, gadd45ga, 124996760 [GADD45], 125009799 [GADD45], 125023316 [GADD45]), traf2b/124997163 [TRAF2]/125012733 [TRAF2] and bcl2l1/125007337 [BCL2L1].
* The complex of casp2 + pidd1 activates bida.
* ctsba group (ctsba, ctsc, napsa, ctsd, ctsf, ctsh, ctsk, cts12, ctsla, ctsl.1, ctso, ctss2.1, ctsz, 124999414 [CTSB], 125005757 [CTSH], 125020404 [CTSK], 125020405 [CTSS], 125008233 [CTSZ], 125010117 [CTSZ]) inhibits bcl2l1/125007337 [BCL2L1], bcl2b and birc2/xiap/birc5a.
* ctsba group activates bida.
* birc2/xiap/birc5a inhibits casp9, casp3a/125007842 [CASP3] and casp17/casp7.
* casp9 inhibits parp1 group.
* casp9 activates 125003771 [CASP6], casp3a/125007842 [CASP3] and casp17/casp7.
* mcl1b inhibits bcl2l11.
* bcl2l11 inhibits bcl2l1/125007337 [BCL2L1] and bcl2b.
* bcl2l11 activates 124997474 [BAX]/zgc:153993/125021757 [BAX].
* 125013603 [DIABLO]/125014099 [DIABLO] inhibits birc2/xiap/birc5a.
* septin4b/septin4a inhibits birc2/xiap/birc5a.
* 125023264 [HTRA2] inhibits birc2/xiap/birc5a.
* atm activates 125010254 [TP53] group by phosphorylation.
* 125010254 [TP53] group induces expression of 124997474 [BAX]/zgc:153993/125021757 [BAX], pidd1, bida, apaf1 and tnfrsfa.
* 125018020 [CYC]/125018956 [CYC]/125020121 [CYC] activates casp9.
* 125018020 [CYC]/125018956 [CYC]/125020121 [CYC] binds apaf1.
* apaf1 activates casp9.
* ngfb/ngfa activates ntrk1.
* ntrk1 indirectly activates pik3cb group (pik3cb, pik3cd, pik3r1, pik3r3b, pik3r2, 125009384 [PIK3CA_B_D], 125010793 [PIK3CA_B_D], 125009744 [PIK3R1_2_3], 125011199 [PIK3R1_2_3], 125012779 [PIK3R1_2_3]) and kras/125015016 [HRAS]/zgc:55558.
* kras/125015016 [HRAS]/zgc:55558 activates raf1a.
* raf1a activates map2k1/map2k2a/map2k2b by phosphorylation.
* map2k1/map2k2a/map2k2b activates mapk3/mapk1 by phosphorylation.
* mapk3/mapk1 indirectly induces expression of bcl2b.
* pik3cb group activates Phosphatidylinositol-3,4,5-trisphosphate.
* Phosphatidylinositol-3,4,5-trisphosphate activates pdpk1b.
* pdpk1b activates akt3b group (akt3b, akt2, akt3a, akt1, 125020875 [AKT]) by phosphorylation.
* akt3b group inhibits badb by phosphorylation.
* akt3b group activates ikbkb group by phosphorylation.
* csf2rb activates kras/125015016 [HRAS]/zgc:55558.
* csf2rb indirectly activates pik3cb group.

Genes:
* 124995540: tumor necrosis factor ligand superfamily member 10-like [K04721]
* pik3r1 (124996387): phosphatidylinositol 3-kinase regulatory subunit alpha [K02649]
* lmnb1 (124996412): lamin-B1 [K07611]
* traf2b (124996426): TNF receptor-associated factor 2 [K03173; EC 2.3.2.27]
* sptan1 (124996570): spectrin alpha chain, non-erythrocytic 1 isoform X1 [K06114]
* tnfrsfa (124996629): tumor necrosis factor receptor superfamily member 10A/B [K04722]
* ptpn13 (124996647): tyrosine-protein phosphatase non-receptor type 13 isoform X1 [K02374]
* casp17 (124996730): caspase-7 [K04397; EC 3.4.22.60]
* 124996760: growth arrest and DNA damage-inducible protein GADD45 gamma-like [K04402]
* june (124996826): JunE proto-oncogene, AP-1 transcription factor subunit [K04448]
* mapk10 (124997018): mitogen-activated protein kinase 10 isoform X1 [K04440; EC 2.7.11.24]
* 124997051: disabled homolog 2-interacting protein [K19901]
* tuba1a (124997108): tubulin alpha-1A chain [K07374]
* 124997119: tubulin alpha-1C chain [K07374]
* 124997127: tubulin alpha-1C chain-like [K07374]
* gadd45gb.1 (124997156): growth arrest and DNA-damage-inducible, gamma b, tandem duplicate 1 [K04402]
* 124997163: TNF receptor-associated factor 2 [K03173; EC 2.3.2.27]
* csf2rb (124997358): cytokine receptor common subunit beta [K04738]
* map3k14a (124997473): mitogen-activated protein kinase kinase kinase 14 [K04466; EC 2.7.11.25]
* 124997474: apoptosis regulator BAX-like [K02159]
* mapk3 (124997478): mitogen-activated protein kinase 3 [K04371; EC 2.7.11.24]
* zgc:55558 (124997541): GTPase KRas [K07827]
* prf1.3 (124997650): perforin-1.3 [K07818]
* 124997994: serine/threonine-protein kinase/endoribonuclease IRE1 [K08852; EC 2.7.11.1, 3.1.26.-]
* 124998024: perforin 1 [K07818]
* napsa (124998067): napsin-A [K01379; EC 3.4.23.5]
* atf4b (124998068): activating transcription factor 4b [K04374]
* actb2 (124998080): actin, cytoplasmic 2 [K05692]
* 124998318: perforin 1 [K07818]
* eif2s1b (124998774): eukaryotic translation initiation factor 2 subunit 1b [K03237]
* parp1 (124999028): poly [ADP-ribose] polymerase 1 [K24070; EC 2.4.2.30]
* raf1a (124999107): raf-1 proto-oncogene, serine/threonine kinase A isoform X1 [K04366; EC 2.7.11.1]
* 124999159: protein C-Fos-like [K04379]
* 124999160: protein C-Fos-like [K04379]
* 124999414: cathepsin B-like [K01363; EC 3.4.22.1]
* 124999499: NF-kappa-B inhibitor alpha-like [K04734]
* apaf1 (125000209): apoptotic protease-activating factor 1 [K02084]
* 125000661: tubulin alpha-1A chain-like [K07374]
* si:ch211-114n24.6 (125000662): tubulin alpha-1A chain [K07374]
* 125000663: tubulin alpha chain-like [K07374]
* 125001542: perforin 1 [K07818]
* 125003405: perforin 1 [K07818]
* 125003446: perforin 1 [K07818]
* 125003474: perforin 1 [K07818]
* 125003771: caspase-6-like [K04396; EC 3.4.22.59]
* atf4a (125003859): cyclic AMP-dependent transcription factor ATF-4 isoform X1 [K04374]
* 125003914: actin, cytoplasmic 2 [K05692]
* ern2 (125004162): serine/threonine-protein kinase/endoribonuclease IRE1 [K08852; EC 2.7.11.1, 3.1.26.-]
* 125004330: perforin 1 [K07818]
* tuba5 (125004369): tubulin alpha 5 [K07374]
* casp3a (125004376): caspase-3a [K02187; EC 3.4.22.56]
* 125004441: perforin 1 [K07818]
* 125004515: perforin 1 [K07818]
* 125004516: perforin 1 [K07818]
* 125004517: perforin 1 [K07818]
* 125004518: perforin 1 [K07818]
* capn8 (125004579): calpain-8 isoform X1 [K03853; EC 3.4.22.53]
* capn2l (125004580): calpain 2, (m/II) large subunit, like [K03853; EC 3.4.22.53]
* capn2b (125004581): calpain 2, (m/II) large subunit B [K03853; EC 3.4.22.53]
* akt3b (125004613): RAC-gamma serine/threonine-protein kinase [K04456; EC 2.7.11.1]
* fadd (125005173): protein FADD [K02373]
* tradd (125005746): tumor necrosis factor receptor type 1-associated DEATH domain protein [K03171]
* ctsd (125005753): cathepsin D [K01379; EC 3.4.23.5]
* 125005757: pro-cathepsin H-like [K01366; EC 3.4.22.16]
* zgc:153993 (125005918): apoptosis regulator BAX isoform X1 [K02159]
* ctsba (125005924): cathepsin B [K01363; EC 3.4.22.1]
* lmnl3 (125005975): lamin L3 isoform X1 [K07611]
* 125006285: inositol 1,4,5-triphosphate receptor type 1 [K04958]
* parp3 (125006288): protein mono-ADP-ribosyltransferase PARP3 [K10798; EC 2.4.2.-]
* ddit3 (125006406): DNA damage-inducible transcript 3 protein [K04452]
* ctsz (125007148): cathepsin Z [K08568; EC 3.4.18.1]
* 125007204: inositol 1,4,5-triphosphate receptor type 1 [K04958]
* ngfb (125007264): nerve growth factor [K02582]
* 125007337: bcl-2-like protein 1 [K04570]
* nfkb1 (125007804): nuclear factor NF-kappa-B p105 subunit isoform X1 [K02580]
* 125007842: caspase-3-like [K02187; EC 3.4.22.56]
* cd40lg (125007881): CD40 ligand [K04389]
* xiap (125007958): E3 ubiquitin-protein ligase XIAP [K04725; EC 2.3.2.27]
* 125008233: cathepsin Z-like [K08568; EC 3.4.18.1]
* itpr3 (125008315): inositol 1,4,5-trisphosphate receptor type 3 isoform X1 [K04960]
* ctsf (125008335): cathepsin F isoform X1 [K01373; EC 3.4.22.41]
* ctso (125008512): cathepsin O isoform X1 [K01374; EC 3.4.22.42]
* mapk9 (125008712): mitogen-activated protein kinase 9 [K04440; EC 2.7.11.24]
* 125008925: granzyme B-like [K01353; EC 3.4.21.79]
* 125008926: granzyme B(G,H)-like [K01353; EC 3.4.21.79]
* faslg (125009173): tumor necrosis factor ligand superfamily member 6 [K04389]
* pik3r3b (125009281): phosphoinositide-3-kinase, regulatory subunit 3b (gamma) [K02649]
* 125009384: phosphatidylinositol-4,5-bisphosphate 3-kinase catalytic subunit alpha/beta/delta [K00922; EC 2.7.1.153]
* jun (125009453): transcription factor AP-1 [K04448]
* map2k2a (125009454): dual specificity mitogen-activated protein kinase kinase 2a [K04369; EC 2.7.12.2]
* si:ch211-212d10.1 (125009487): granzyme B(G,H) [K01353; EC 3.4.21.79]
* lmnb2 (125009673): lamin-B2 [K07611]
* 125009744: phosphoinositide-3-kinase regulatory subunit alpha/beta/delta [K02649]
* 125009799: growth arrest and DNA damage-inducible protein GADD45 beta-like [K04402]
* cts12 (125009947): procathepsin L [K01365; EC 3.4.22.15]
* gadd45ab (125009995): growth arrest and DNA-damage-inducible, alpha, B [K04402]
* 125010117: cathepsin Z [K08568; EC 3.4.18.1]
* 125010254: cellular tumor antigen p53-like [K04451]
* 125010340: transcription factor Jun-like [K04448]
* bcl2b (125010408): apoptosis regulator Bcl-2 [K02161]
* pik3r2 (125010445): phosphatidylinositol 3-kinase regulatory subunit beta isoform X1 [K02649]
* 125010642: poly [ADP-ribose] polymerase 2-like [K10798, K28005; EC 2.4.2.-, 2.4.2.30]
* map2k2b (125010654): LOW QUALITY PROTEIN: dual specificity mitogen-activated protein kinase kinase 2b [K04369; EC 2.7.12.2]
* 125010793: phosphatidylinositol-4,5-bisphosphate 3-kinase catalytic subunit alpha/beta/delta [K00922; EC 2.7.1.153]
* rela (125010912): transcription factor P65 [K04735]
* 125011199: phosphoinositide-3-kinase regulatory subunit alpha/beta/delta [K02649]
* ripk1l (125011224): receptor-interacting serine/threonine-protein kinase 1 isoform X1 [K02861; EC 2.7.11.1]
* parp2 (125011288): poly [ADP-ribose] polymerase 2 isoform X1 [K10798, K28005; EC 2.4.2.-, 2.4.2.30]
* 125011438: tubulin alpha-1D chain-like [K07374]
* gadd45aa (125011470): growth arrest and DNA-damage-inducible, alpha, A [K04402]
* ngfa (125011841): neurotrophin-7 [K02582]
* ikbkb (125011866): inhibitor of nuclear factor kappa-B kinase subunit beta [K07209; EC 2.7.11.10]
* 125012012: actin-like [K05692]
* 125012076: disabled homolog 2-interacting protein [K19901]
* ctsla (125012092): cathepsin La [K01365; EC 3.4.22.15]
* mapk1 (125012106): mitogen-activated protein kinase 1 [K04371; EC 2.7.11.24]
* prf1.5 (125012290): perforin 1.5 isoform X1 [K07818]
* 125012733: TNF receptor-associated factor 2 [K03173; EC 2.3.2.27]
* 125012779: phosphoinositide-3-kinase regulatory subunit alpha/beta/delta [K02649]
* 125012801: actin, cytoplasmic 1-like [K05692]
* 125012829: actin-like [K05692]
* badb (125012876): BCL2 associated agonist of cell death b isoform X1 [K02158]
* gadd45ga (125012907): growth arrest and DNA-damage-inducible, gamma A [K04402]
* ctsc (125012978): dipeptidyl peptidase 1 [K01275; EC 3.4.14.1]
* septin4b (125013120): septin 4b isoform X1 [K16943]
* atm (125013280): serine-protein kinase ATM isoform X1 [K04728; EC 2.7.11.1]
* pik3cb (125013336): phosphatidylinositol 4,5-bisphosphate 3-kinase catalytic subunit beta isoform isoform X1 [K00922; EC 2.7.1.153]
* akt2 (125013339): RAC-beta serine/threonine-protein kinase [K04456; EC 2.7.11.1]
* 125013603: diablo [K10522]
* 125013694: tubulin alpha-1B chain [K07374]
* 125014099: diablo [K10522]
* ctsh (125014320): pro-cathepsin H [K01366; EC 3.4.22.16]
* pidd1 (125014526): p53-induced death domain-containing protein 1 [K10130]
* kras (125014660): GTPase KRas [K07827]
* bida (125014864): BH3 interacting domain death agonist isoform X1 [K04726]
* 125015016: GTPase HRas [K02833]
* itpr2 (125015051): inositol 1,4,5-trisphosphate receptor type 2 isoform X1 [K04959]
* map2k1 (125015166): dual specificity mitogen-activated protein kinase kinase 1 [K04368; EC 2.7.12.2]
* ntrk1 (125015712): high affinity nerve growth factor receptor isoform X1 [K03176; EC 2.7.10.1]
* lmna (125015976): lamin [K12641]
* ctss2.1 (125016156): cathepsin S, ortholog2, tandem duplicate 1 [K01368; EC 3.4.22.27]
* ctsk (125016158): cathepsin K [K01371; EC 3.4.22.38]
* tnfrsf1a (125016180): tumor necrosis factor receptor superfamily member 1A [K03158]
* mcl1b (125016415): induced myeloid leukemia cell differentiation protein Mcl-1b [K02539]
* si:ch211-1i11.3 (125016978): mitogen-activated protein kinase kinase kinase 5 [K04426; EC 2.7.11.25]
* casp2 (125017067): caspase-2 isoform X1 [K02186; EC 3.4.22.55]
* 125017234: CASP8 and FADD-like apoptosis regulator [K04724]
* 125017250: tubulin alpha chain [K07374]
* 125017251: tubulin alpha chain-like [K07374]
* casp9 (125017328): caspase-9 [K04399; EC 3.4.22.62]
* 125017452: tubulin alpha chain-like [K07374]
* 125017759: granzyme B-like [K01353; EC 3.4.21.79]
* 125018020: cytochrome c [K08738]
* parp4 (125018039): protein mono-ADP-ribosyltransferase PARP4 isoform X1 [K10798; EC 2.4.2.-]
* casp10 (125018228): caspase-8 isoform X1 [K04398; EC 3.4.22.61]
* 125018283: granzyme B-like [K01353; EC 3.4.21.79]
* 125018358: inhibitor of nuclear factor kappa-B kinase subunit alpha [K04467; EC 2.7.11.10]
* akt3a (125018547): RAC-gamma serine/threonine-protein kinase isoform X1 [K04456; EC 2.7.11.1]
* capn1a (125018834): calpain 1, (mu/I) large subunit A [K01367; EC 3.4.22.52]
* 125018956: cytochrome c [K08738]
* bcl2l1 (125019044): bcl-2-like protein 1 [K04570]
* 125019146: calpain-2 catalytic subunit-like [K03853; EC 3.4.22.53]
* 125019147: calpain-2 catalytic subunit-like [K03853; EC 3.4.22.53]
* bcl2l11 (125019152): bcl-2-like protein 11 [K16341]
* mapk8a (125019343): mitogen-activated protein kinase 8 isoform X1 [K04440; EC 2.7.11.24]
* daxx (125019489): death domain-associated protein 6 [K02308]
* 125019542: cellular tumor antigen p53-like isoform X1 [K04451]
* 125019568: cellular tumor antigen p53-like isoform X1 [K04451]
* 125019584: cellular tumor antigen p53-like [K04451]
* capn1 (125019929): calpain-1 catalytic subunit [K01367; EC 3.4.22.52]
* 125019961: lamin A/C [K12641]
* 125020121: cytochrome c [K08738]
* tnfa (125020172): tumor necrosis factor a (TNF superfamily, member 2) [K03156]
* 125020404: procathepsin L-like [K01371; EC 3.4.22.38]
* 125020405: cathepsin S-like [K01368; EC 3.4.22.27]
* 125020749: calpain-2 catalytic subunit-like [K01367; EC 3.4.22.52]
* 125020875: RAC serine/threonine-protein kinase [K04456; EC 2.7.11.1]
* aifm1 (125021103): apoptosis-inducing factor 1, mitochondrial isoform X1 [K04727; EC 1.-.-.-]
* 125021136: calpain-A-like [K01367; EC 3.4.22.52]
* birc2 (125021342): baculoviral IAP repeat-containing protein 2 [K16060]
* septin4a (125021401): septin 4a isoform X1 [K16943]
* 125021757: apoptosis regulator BAX-like [K02159]
* dffb (125021891): DNA fragmentation factor subunit beta [K02311; EC 3.-.-.-]
* map3k14b (125021920): mitogen-activated protein kinase kinase kinase 14 [K04466; EC 2.7.11.25]
* mapk8b (125022122): mitogen-activated protein kinase 8 isoform X1 [K04440; EC 2.7.11.24]
* pdpk1b (125022245): 3-phosphoinositide-dependent protein kinase 1 [K06276; EC 2.7.11.1]
* ikbkg (125022415): NF-kappa-B essential modulator isoform X1 [K07210]
* 125022650: inhibitor of nuclear factor kappa-B kinase subunit alpha [K04467; EC 2.7.11.10]
* casp7 (125022738): caspase-7 isoform X1 [K04397; EC 3.4.22.60]
* birc5a (125022987): baculoviral IAP repeat-containing protein 5A [K08731]
* fosaa (125023193): protein C-Fos [K04379]
* 125023264: serine protease HTRA2, mitochondrial-like [K08669; EC 3.4.21.108]
* 125023316: growth arrest and DNA damage-inducible protein GADD45 beta-like [K04402]
* dffa (125023607): DNA fragmentation factor subunit alpha isoform X1 [K02310]
* akt1 (125023675): RAC-alpha serine/threonine-protein kinase isoform X1 [K04456; EC 2.7.11.1]
* eif2ak3 (125023797): eukaryotic translation initiation factor 2-alpha kinase 3 [K08860; EC 2.7.11.1]
* ctsl.1 (125023991): cathepsin L.1 [K01365; EC 3.4.22.15]
* nfkbiab (125024054): nuclear factor of kappa light polypeptide gene enhancer in B-cells inhibitor, alpha B [K04734]
* 125024079: tumor necrosis factor ligand superfamily member 10-like isoform X1 [K04721]
* 125024190: calpain-1 catalytic subunit-like [K01367; EC 3.4.22.52]
* 125024213: calpain-1 catalytic subunit-like [K01367; EC 3.4.22.52]
* pik3cd (125024403): phosphatidylinositol 4,5-bisphosphate 3-kinase catalytic subunit delta isoform isoform X1 [K00922; EC 2.7.1.153]

Compounds on the reference map, across all species:
Hydrogen peroxide; Calcium cation; Sphingosine; Phosphatidylinositol-3,4,5-trisphosphate

Related pathways:
* MAPK signaling pathway; Calcium signaling pathway; p53 signaling pathway; Protein processing in endoplasmic reticulum
